TRNA-queuosine biosynthesis in Aquisalinus flavus

Class: tRNA modification. Proteins placed by automatic annotation (unreviewed entries).

Member: preQ1 synthase (EC 1.7.1.13). Genes: queF (GCM10011342_14980, A0A8J2V5X8)
  7-aminomethyl-7-carbaguanine + 2 NADP(+) = 7-cyano-7-carbaguanine + 2 NADPH + 3 H(+) [RHEA:13409]
Member: tRNA-guanosine(34) preQ1 transglycosylase (EC 2.4.2.29). Genes: tgt (GCM10011342_09070, A0A8J2Y7I8)
  7-aminomethyl-7-carbaguanine + guanosine(34) in tRNA = 7-aminomethyl-7-carbaguanosine(34) in tRNA + guanine [RHEA:24104]
Member: S-adenosylmethionine:tRNA ribosyltransferase-isomerase (EC 2.4.99.17). Genes: queA (GCM10011342_09060, A0A8J2Y6F2)
  7-aminomethyl-7-carbaguanosine(34) in tRNA + S-adenosyl-L-methionine = epoxyqueuosine(34) in tRNA + adenine + L-methionine + 2 H(+) [RHEA:32155]
Member: epoxyqueuosine reductase (EC 1.17.99.6). Genes: queG (GCM10011342_22050, A0A8J2V5K0)
  epoxyqueuosine(34) in tRNA + AH2 = queuosine(34) in tRNA + A + H2O [RHEA:32159]
